Nitrate reduction (denitrification) in Halomonas fontilapidosi

Class: Nitrogen metabolism. Proteins placed by automatic annotation (unreviewed entries).

Sub-pathway: dinitrogen from nitrate
Step 4 of 4: nitrous-oxide reductase (EC 1.7.2.4). Genes: nosZ (FHR95_001552, A0A7W5GZ76)
  N2 + 2 Fe(III)-[cytochrome c] + H2O = nitrous oxide + 2 Fe(II)-[cytochrome c] + 2 H(+) [RHEA:43108]
